# Amino acid metabolism > degradation > gamma-aminobutyrate (GABA) > succinate formation > NAD-dependent succinic semialdehyde dehydrogenase

Organism: Cyanidioschyzon merolae
Source: MapMan bin assignment (Mercator4 X4, Ensembl Plants 39)

Genes assigned to this bin (1):
- CYME_CMR066C (succinate-semialdehyde dehydrogenase)

Identifier: 4.2.2.2.1
Parent bin: Amino acid metabolism > degradation > gamma-aminobutyrate (GABA) > succinate formation
